NADH dehydrogenase in Natronobacterium gregoryi SP2

Genome GCF_000230715.2 (Euryarchaeota); 11 of 15 orthologous groups present.

- NuoB, NADH:ubiquinone oxidoreductase 20 kD subunit (chain B) or related Fe-S oxidoreductase (COG0377; EC 7.1.1.2): NATGR_RS04180 (WP_005581276.1, 235 aa)
  a ubiquinone + NADH + 5 H(+)(in) = a ubiquinol + NAD(+) + 4 H(+)(out)
- NuoD, NADH:ubiquinone oxidoreductase 49 kD subunit (chain D) (COG0649; EC 7.1.1.2): NATGR_RS03640 (WP_015233298.1, 561 aa), NATGR_RS04175 (WP_005581277.1, 549 aa)
  a ubiquinone + NADH + 5 H(+)(in) = a ubiquinol + NAD(+) + 4 H(+)(out)
- NuoK, NADH:ubiquinone oxidoreductase subunit 11 or 4L (chain K) (COG0713; EC 7.1.1.2): NATGR_RS04150 (WP_005581284.1, 103 aa)
  a ubiquinone + NADH + 5 H(+)(in) = a ubiquinol + NAD(+) + 4 H(+)(out)
- NuoA, NADH:ubiquinone oxidoreductase subunit 3 (chain A) (COG0838; EC 7.1.1.2): NATGR_RS04185 (WP_005581275.1, 136 aa)
  a ubiquinone + NADH + 5 H(+)(in) = a ubiquinol + NAD(+) + 4 H(+)(out)
- NuoJ, NADH:ubiquinone oxidoreductase subunit 6 (chain J) (COG0839; EC 7.1.1.2): NATGR_RS04160 (WP_015233315.1, 97 aa)
  a ubiquinone + NADH + 5 H(+)(in) = a ubiquinol + NAD(+) + 4 H(+)(out)
- NuoC, NADH:ubiquinone oxidoreductase 27 kD subunit (chain C) (COG0852; EC 7.1.1.2): NATGR_RS03640 (WP_015233298.1, 561 aa), NATGR_RS04175 (WP_005581277.1, 549 aa)
  a ubiquinone + NADH + 5 H(+)(in) = a ubiquinol + NAD(+) + 4 H(+)(out)
- NuoH, NADH:ubiquinone oxidoreductase subunit 1 (chain H) (COG1005; EC 7.1.1.2): NATGR_RS04170 (WP_005581278.1, 362 aa)
  a ubiquinone + NADH + 5 H(+)(in) = a ubiquinol + NAD(+) + 4 H(+)(out)
- NuoN, NADH:ubiquinone oxidoreductase subunit 2 (chain N) (COG1007; EC 7.1.1.2): NATGR_RS04135 (WP_005581289.1, 510 aa)
  a ubiquinone + NADH + 5 H(+)(in) = a ubiquinol + NAD(+) + 4 H(+)(out)
- NuoM, NADH:ubiquinone oxidoreductase subunit 4 (chain M) (COG1008; EC 7.1.1.2): NATGR_RS04140 (WP_005581287.1, 507 aa)
  a ubiquinone + NADH + 5 H(+)(in) = a ubiquinol + NAD(+) + 4 H(+)(out)
- NuoL, Membrane H+-translocase/NADH:ubiquinone oxidoreductase subunit 5 (chain L)/Multisubunit Na+/H+ antiporter, MnhA subunit (COG1009; EC 7.1.1.2): NATGR_RS04145 (WP_005581286.1, 679 aa), NATGR_RS14855 (WP_005580844.1, 559 aa)
  a ubiquinone + NADH + 5 H(+)(in) = a ubiquinol + NAD(+) + 4 H(+)(out)
- NuoI, Formate hydrogenlyase subunit 6/NADH:ubiquinone oxidoreductase 23 kD subunit (chain I) (COG1143; EC 7.1.1.2): NATGR_RS01975 (WP_005576524.1, 607 aa), NATGR_RS04165 (WP_005581279.1, 153 aa), NATGR_RS07140 (WP_005578930.1, 107 aa)
  a ubiquinone + NADH + 5 H(+)(in) = a ubiquinol + NAD(+) + 4 H(+)(out)
Not found in this genome: NuoG (COG1034), NuoF (COG1894), NuoE (COG1905), NDUFA12 (COG3761)
